Organism: Zea mays
Source: MapMan bin assignment (PLAZA 5.0)

Genes assigned to this bin (1):
- LOC100191567 (putative DUF231 domain containing family protein)

MapMan bin: Cell wall organisation > hemicellulose > xyloglucan > modification and degradation > xyloglucan O-acetyltransferase (AXY4)
Identifier: 21.2.1.2.2
Parent bin: Cell wall organisation > hemicellulose > xyloglucan > modification and degradation
